Lycopene biosynthesis in Medicago truncatula

Class: Carotenoid biosynthesis. Proteins placed by automatic annotation (unreviewed entries).

Member: 15-cis-phytoene desaturase (EC 1.3.5.5). Genes: MTR_3g084830 (G7JBD0)
  2 a plastoquinone + 15-cis-phytoene = 9,9',15-tri-cis-zeta-carotene + 2 a plastoquinol [RHEA:30287]
Member: 9,9'-di-cis-zeta-carotene desaturase (EC 1.3.5.6). Genes: MTR_1g081290 (G7I6X1), I3SI93
  9,9'-di-cis-zeta-carotene + 2 a quinone = 7,7',9,9'-tetra-cis-lycopene + 2 a quinol [RHEA:30955]
Member: prolycopene isomerase (EC 5.2.1.13). Genes: MTR_1g054965 (A0A072VIF6)
  7,7',9,9'-tetra-cis-lycopene = all-trans-lycopene [RHEA:30971]
